Chromatin organisation > post-translational histone modification > histone deacetylation > HD1 histone deacetylase family > class-I histone deacetylase activities > histone deacetylase (HDA8)
Sequoiadendron giganteum, MapMan bin assignment (PLAZA 5.0)

Identifier: 12.3.2.1.1.3
Parent bin: Chromatin organisation > post-translational histone modification > histone deacetylation > HD1 histone deacetylase family > class-I histone deacetylase activities

Genes assigned to this bin (6):
SEGI_00457, SEGI_08248, SEGI_08891, SEGI_09415, SEGI_11967, SEGI_23883
